Reactions with no subsystem in Phaseolibacter flectens ATCC 12775
Subsystem of EMBL GEMs Phaseolibacter flectens ATCC 12775, a genome-scale metabolic model of Phaseolibacter flectens ATCC 12775. It holds 12 reactions and 9 genes.

- H+ + NADPH + Flavodoxin (oxidized) - obsolete → NADP+ + Flavodoxin (reduced) - obsolete in the cytosol. Flavodoxin reductase (NADPH) (EC 1.19.1.1, 1.19.1.), encoded by (WP_028684381.1 and WP_028684892.1) or (WP_028684892.1 and WP_028685037.1).
- Glutaredoxin (oxidized) + 2 Reduced glutathione → Glutaredoxin (reduced) + Oxidized glutathione in the cytosol. Glutaredoxin reductase (EC 1.8.4.2), encoded by WP_028684322.1 or WP_028685874.1 or WP_028686016.1 or WP_036985755.1.
- 2 Reduced glutathione + S-Sulfo-L-cysteine ⇌ L-Cysteine + Oxidized glutathione + H+ + Sulfite in the cytosol. SCYSSL, no gene assigned.
- 0.000215957 10-Formyltetrahydrofolate + 0.497466 L-Alanine + 0.000215957 S-Adenosyl-L-methionine + 0.286451 L-Arginine + 0.233442 L-Asparagine + 0.233442 L-Aspartate + 52.4155 ATP + 0.00504062 Calcium + 0.00504062 Chloride + 0.000557809 CoA + 9.68419e-05 Co2+ + 0.129292 CTP + 0.000686609 Cu2+ + 0.0886878 L-Cysteine + 0.0253397 DATP + 0.0261638 DCTP + 0.0261638 DGTP + 0.0253397 DTTP + 0.000215957 FAD + 0.00650293 Fe2+ + 0.00756142 Fe3+ + 0.254849 L-Glutamine + 0.254849 L-Glutamate + 0.59329 Glycine + 0.208303 GTP + 47.0666 H2O + 0.0917461 L-Histidine + 0.281354 L-Isoleucine + 0.189029 Potassium + 0.436303 L-Leucine + 0.332324 L-Lysine + 0.148832 L-Methionine + 0.00840103 Magnesium + 0.000215957 5,10-Methylenetetrahydrofolate + 0.000669178 Mn2+ + 9.68419e-05 Menaquinol 8 + 0.00177318 NAD+ + 0.000432883 NADP+ + 0.179414 L-Phenylalanine + 0.214074 L-Proline + 0.000215957 Pyridoxal 5'-phosphate + 0.000215957 Riboflavin + 0.208977 L-Serine + 0.004201 Sulfate + 0.000215957 5,6,7,8-Tetrahydrofolate + 0.000215957 Thiamine diphosphate + 0.245675 L-Threonine + 0.0550478 L-Tryptophan + 0.133541 L-Tyrosine + 0.0968419 Undecaprenyl-diphospho-N-acetylmuramoyl-(N-acetylglucosamine)-L-ala-D-glu-meso-2,6-diaminopimeloyl-D-ala-D-ala + 0.139553 UTP + 0.409798 L-Valine + 0.000330231 Zinc → 52.2462 ADP + 52.2462 H+ + 52.242 Phosphate + 0.749462 Diphosphate in the cytosol. Biomass reaction, no gene assigned.
- (S)-2-Acetolactate + H+ + NADPH → (R)-2,3-Dihydroxy-3-methylbutanoate + NADP+ in the cytosol. Acetohydroxy acid isomeroreductase (EC 1.1.1.86), encoded by WP_028686302.1.
- 3-Oxohexanoyl-CoA + CoA → Acetyl-CoA + Butanoyl-CoA in the cytosol. 3-ketoacyl-CoA thiolase (EC 2.3.1.9), encoded by WP_028685403.1.
- 3-Oxooctanoyl-CoA + CoA → Acetyl-CoA + Hexanoyl-CoA (n-C6:0CoA) in the cytosol. 3-ketoacyl-CoA thiolase (EC 2.3.1.9), encoded by WP_028685403.1.
- 3-Oxodecanoyl-CoA + CoA → Acetyl-CoA + Octanoyl-CoA (n-C8:0CoA) in the cytosol. 3-ketoacyl-CoA thiolase (EC 2.3.1.9), encoded by WP_028685403.1.
- 3-Oxododecanoyl-CoA + CoA → Acetyl-CoA + Decanoyl-CoA (n-C10:0CoA) in the cytosol. 3-ketoacyl-CoA thiolase (EC 2.3.1.9), encoded by WP_028685403.1.
- 3-Oxotetradecanoyl-CoA + CoA → Acetyl-CoA + Dodecanoyl-CoA (n-C12:0CoA) in the cytosol. 3-ketoacyl-CoA thiolase (EC 2.3.1.9), encoded by WP_028685403.1.
- 3-Oxohexadecanoyl-CoA + CoA → Acetyl-CoA + Tetradecanoyl-CoA (n-C14:0CoA) in the cytosol. 3-ketoacyl-CoA thiolase (EC 2.3.1.9), encoded by WP_028685403.1.
- H2O + Phosphonate → H2 + Phosphate in the periplasm. Phosphonate hydrogenase (periplasm), no gene assigned.

Genes: WP_028684381.1, WP_028684892.1, WP_028685037.1, WP_028684322.1, WP_028685874.1, WP_028686016.1, WP_036985755.1, WP_028686302.1, WP_028685403.1